Organism: Caulobacter vibrioides CB15. Proteins placed by automatic annotation (unreviewed entries).

Member: aldose 1-epimerase (EC 5.1.3.3). Genes: CC_1418 (Q9A8D6)
  alpha-D-glucose = beta-D-glucose [RHEA:10264]

Pathway: hexose metabolism (carbohydrate metabolism) in Caulobacter vibrioides CB15.
